A KEGG organism pathway
Organism: Papilio xuthus (Asian swallowtail) (Eukaryotes > Animals > Insects > Lepidoptera)
Genes are placed on KEGG's reference pathway by orthology. The organism may not use every step.

## Reaction sequence 1 (genes listed for only part of it)
(1) 5-Phospho-alpha-D-ribose 1-diphosphate + L-Glutamine => 5-Phosphoribosylamine. 5-Phosphoribosylamine + Diphosphate + L-Glutamate <=> L-Glutamine + 5-Phospho-alpha-D-ribose 1-diphosphate + H2O (R01072, EC 2.4.2.14). Catalysed by amidophosphoribosyltransferase: 106117285.
(2) 5-Phosphoribosylamine => 5'-Phosphoribosylglycinamide. ATP + 5-Phosphoribosylamine + Glycine <=> ADP + Orthophosphate + 5'-Phosphoribosylglycinamide (R04144, EC 6.3.4.13). Catalysed by phosphoribosylamine--glycine ligase / phosphoribosylglycinamide formyltransferase / phosphoribosylformylglycinamidine cyclo-ligase: Gart (106115479).
(3) 5'-Phosphoribosylglycinamide => 5'-Phosphoribosyl-N-formylglycinamide. 10-Formyltetrahydrofolate + 5'-Phosphoribosylglycinamide <=> Tetrahydrofolate + 5'-Phosphoribosyl-N-formylglycinamide (R04325, EC 2.1.2.2). Catalysed by phosphoribosylamine--glycine ligase / phosphoribosylglycinamide formyltransferase / phosphoribosylformylglycinamidine cyclo-ligase: Gart.
(4) 5'-Phosphoribosyl-N-formylglycinamide => 2-(Formamido)-N1-(5'-phosphoribosyl)acetamidine. ATP + 5'-Phosphoribosyl-N-formylglycinamide + L-Glutamine + H2O <=> ADP + Orthophosphate + 2-(Formamido)-N1-(5'-phosphoribosyl)acetamidine + L-Glutamate (R04463, EC 6.3.5.3). Catalysed by phosphoribosylformylglycinamidine synthase: Pfas (106125298).
(5) 2-(Formamido)-N1-(5'-phosphoribosyl)acetamidine => Aminoimidazole ribotide. ATP + 2-(Formamido)-N1-(5'-phosphoribosyl)acetamidine <=> ADP + Orthophosphate + Aminoimidazole ribotide (R04208, EC 6.3.3.1). Catalysed by phosphoribosylamine--glycine ligase / phosphoribosylglycinamide formyltransferase / phosphoribosylformylglycinamidine cyclo-ligase: Gart.
(6) Aminoimidazole ribotide => 5-Carboxyamino-1-(5-phospho-D-ribosyl)imidazole. Reaction R07404. No gene is listed for this step.
(7) 5-Carboxyamino-1-(5-phospho-D-ribosyl)imidazole <=> 1-(5-Phospho-D-ribosyl)-5-amino-4-imidazolecarboxylate. Reaction R07405. No gene is listed for this step.
Alternative to steps 6-7: Aminoimidazole ribotide <=> 1-(5-Phospho-D-ribosyl)-5-amino-4-imidazolecarboxylate. 1-(5-Phospho-D-ribosyl)-5-amino-4-imidazolecarboxylate <=> Aminoimidazole ribotide + CO2 (R04209, EC 4.1.1.21). Catalysed by phosphoribosylaminoimidazole carboxylase / phosphoribosylaminoimidazole-succinocarboxamide synthase: Paics (106117402).
(8) 1-(5-Phospho-D-ribosyl)-5-amino-4-imidazolecarboxylate <=> 1-(5'-Phosphoribosyl)-5-amino-4-(N-succinocarboxamide)-imidazole. ATP + 1-(5-Phospho-D-ribosyl)-5-amino-4-imidazolecarboxylate + L-Aspartate <=> ADP + Orthophosphate + 1-(5'-Phosphoribosyl)-5-amino-4-(N-succinocarboxamide)-imidazole (R04591, EC 6.3.2.6). Catalysed by phosphoribosylaminoimidazole carboxylase / phosphoribosylaminoimidazole-succinocarboxamide synthase: Paics.
(9) 1-(5'-Phosphoribosyl)-5-amino-4-(N-succinocarboxamide)-imidazole <=> 1-(5'-Phosphoribosyl)-5-amino-4-imidazolecarboxamide. 1-(5'-Phosphoribosyl)-5-amino-4-(N-succinocarboxamide)-imidazole <=> Fumarate + 1-(5'-Phosphoribosyl)-5-amino-4-imidazolecarboxamide (R04559, EC 4.3.2.2). Catalysed by adenylosuccinate lyase: Adsl (106121170).
(10) 1-(5'-Phosphoribosyl)-5-amino-4-imidazolecarboxamide => 1-(5'-Phosphoribosyl)-5-formamido-4-imidazolecarboxamide. 10-Formyltetrahydrofolate + 1-(5'-Phosphoribosyl)-5-amino-4-imidazolecarboxamide <=> Tetrahydrofolate + 1-(5'-Phosphoribosyl)-5-formamido-4-imidazolecarboxamide (R04560, EC 2.1.2.3). Catalysed by phosphoribosylaminoimidazolecarboxamide formyltransferase / IMP cyclohydrolase: 106115855.
(11) 1-(5'-Phosphoribosyl)-5-formamido-4-imidazolecarboxamide <=> IMP. IMP + H2O <=> 1-(5'-Phosphoribosyl)-5-formamido-4-imidazolecarboxamide (R01127, EC 3.5.4.10). Catalysed by phosphoribosylaminoimidazolecarboxamide formyltransferase / IMP cyclohydrolase: 106115855.

## Reaction sequence 2
(1) AMP => IMP. AMP + H2O <=> IMP + Ammonia (R00181, EC 3.5.4.6). Catalysed by AMP deaminase: 106120031, 106120034.
(2) IMP => Inosine. IMP + H2O <=> Inosine + Orthophosphate (R01126, EC 3.1.3.5). Catalysed by 5'-nucleotidase: 106116422, Nt5b (106122082).
(3) From the substrate of step 1: AMP => Adenosine. AMP + H2O <=> Adenosine + Orthophosphate (R00183, EC 3.1.3.5). Catalysed by 5'-nucleotidase: 106116422, Nt5b.
(4) Adenosine => Inosine. Adenosine + H2O <=> Inosine + Ammonia (R01560, EC 3.5.4.4). Catalysed by adenosine deaminase CECR1: 106117615, 106117706.
(5) Inosine <=> Hypoxanthine. Inosine + Orthophosphate <=> Hypoxanthine + alpha-D-Ribose 1-phosphate (R01863, EC 2.4.2.1). Catalysed by purine-nucleoside phosphorylase: 106121164.
(6) Hypoxanthine => Xanthine. Hypoxanthine + NAD+ + H2O <=> Xanthine + NADH + H+ (R01768, EC 1.17.1.4). Catalysed by xanthine dehydrogenase/oxidase: 106113607, 106113736, Aox2 (106113818), 106113820, 106113821, 106113900, 106113906, 106116114, ry (106125300), Xdh2 (106126443). Alternatively: Hypoxanthine + Oxygen + H2O <=> Xanthine + Hydrogen peroxide (R01769, EC 1.17.3.2). Catalysed by xanthine dehydrogenase/oxidase: 106113607, 106113736, Aox2, 106113820, 106113821, 106113900, 106113906, 106116114, ry, Xdh2.
(7) Xanthine => Urate. Xanthine + NAD+ + H2O <=> Urate + NADH + H+ (R02103, EC 1.17.1.4). Catalysed by xanthine dehydrogenase/oxidase: 106113607, 106113736, Aox2, 106113820, 106113821, 106113900, 106113906, 106116114, ry, Xdh2. Alternatively: Xanthine + H2O + Oxygen <=> Urate + Hydrogen peroxide (R02107, EC 1.17.3.2). Catalysed by xanthine dehydrogenase/oxidase: 106113607, 106113736, Aox2, 106113820, 106113821, 106113900, 106113906, 106116114, ry, Xdh2.

## Reaction sequence 3
(1) Xanthine => Urate. Reaction R02103 (106113607, 106113736, Aox2, 106113820, 106113821, 106113900, 106113906, 106116114, ry, Xdh2), as in step 7 of reaction sequence 2. Alternatively: Reaction R02107 (106113607, 106113736, Aox2, 106113820, 106113821, 106113900, 106113906, 106116114, ry, Xdh2), as in step 7 of reaction sequence 2.
(2) Urate => 5-Hydroxyisourate. Urate + Oxygen + H2O <=> 5-Hydroxyisourate + Hydrogen peroxide (R02106, EC 1.7.3.3). Catalysed by urate oxidase: Uro (106127743).
(3) 5-Hydroxyisourate => 5-Hydroxy-2-oxo-4-ureido-2,5-dihydro-1H-imidazole-5-carboxylate. 5-Hydroxyisourate + H2O <=> 5-Hydroxy-2-oxo-4-ureido-2,5-dihydro-1H-imidazole-5-carboxylate (R06601, EC 3.5.2.17). Catalysed by 5-hydroxyisourate hydrolase: 106118684.
(4) 5-Hydroxy-2-oxo-4-ureido-2,5-dihydro-1H-imidazole-5-carboxylate => (S)-Allantoin. 5-Hydroxy-2-oxo-4-ureido-2,5-dihydro-1H-imidazole-5-carboxylate <=> (S)-Allantoin + CO2 (R06604, EC 4.1.1.97). Catalysed by 2-oxo-4-hydroxy-4-carboxy-5-ureidoimidazoline decarboxylase: 106123594.
(5) (S)-Allantoin <=> Allantoate. (S)-Allantoin + H2O <=> Allantoate (R02425, EC 3.5.2.5). Catalysed by allantoinase: 106128487, 106128553.
(6) Allantoate <=> Urea. Allantoate + H2O <=> (S)-Ureidoglycolate + Urea (R02422, EC 3.5.3.4). Catalysed by allantoicase: 106119985.

## Reaction sequence 4
(1) IMP => N6-(1,2-Dicarboxyethyl)-AMP. GTP + IMP + L-Aspartate <=> GDP + Orthophosphate + N6-(1,2-Dicarboxyethyl)-AMP (R01135, EC 6.3.4.4). Catalysed by adenylosuccinate synthase: Adss (106120234).
(2) N6-(1,2-Dicarboxyethyl)-AMP => AMP. N6-(1,2-Dicarboxyethyl)-AMP <=> Fumarate + AMP (R01083, EC 4.3.2.2). Catalysed by adenylosuccinate lyase: Adsl.
(3) AMP <=> ADP. ATP + AMP <=> 2 ADP (R00127, EC 2.7.4.3). Catalysed by adenylate kinase: 106117183, Ak2 (106123960), 106125451, Ak1 (106127776); adenylate kinase: Ak6 (106124243); adenylate/nucleoside-diphosphate kinase: 106128335. Alternatively: Nucleoside triphosphate + AMP <=> NDP + ADP (R00333, EC 2.7.4.10). Catalysed by nucleoside-triphosphate--adenylate kinase: 106117279.
(4) ADP <=> ATP. ATP + NDP <=> ADP + Nucleoside triphosphate (R00331, EC 2.7.4.6). Catalysed by nucleoside-diphosphate kinase: awd (106117154), nmdyn-D7 (106124063), 106124685, 106125622; adenylate/nucleoside-diphosphate kinase: 106128335.

## Reaction sequence 5
(1) IMP => Xanthosine 5'-phosphate. IMP + NAD+ + H2O <=> Xanthosine 5'-phosphate + NADH + H+ (R01130, EC 1.1.1.205). Catalysed by IMP dehydrogenase: ras (106123538).
(2) Xanthosine 5'-phosphate => GMP. ATP + Xanthosine 5'-phosphate + Ammonia <=> AMP + Diphosphate + GMP (R01230, EC 6.3.5.2). Catalysed by GMP synthase (glutamine-hydrolysing): bur (106126711). Alternatively: ATP + Xanthosine 5'-phosphate + L-Glutamine + H2O <=> AMP + Diphosphate + GMP + L-Glutamate (R01231, EC 6.3.5.2). Catalysed by GMP synthase (glutamine-hydrolysing): bur.
(3) GMP <=> GDP. ATP + GMP <=> ADP + GDP (R00332, EC 2.7.4.8). Catalysed by guanylate kinase: 106124624.
(4) GDP <=> GTP. ATP + GDP <=> ADP + GTP (R00330, EC 2.7.4.6). Catalysed by nucleoside-diphosphate kinase: awd, nmdyn-D7, 106124685, 106125622; adenylate/nucleoside-diphosphate kinase: 106128335.

## Reaction sequence 6
(1) GMP => Guanosine. GMP + H2O <=> Guanosine + Orthophosphate (R01227, EC 3.1.3.5). Catalysed by 5'-nucleotidase: 106116422, Nt5b.
(2) Guanosine <=> Guanine. Guanosine + Orthophosphate <=> Guanine + alpha-D-Ribose 1-phosphate (R02147, EC 2.4.2.1). Catalysed by purine-nucleoside phosphorylase: 106121164.
(3) Guanine => Xanthine. Guanine + H2O <=> Xanthine + Ammonia (R01676, EC 3.5.4.3). Catalysed by guanine deaminase: 106116747.
(4) Xanthine => Urate. Reaction R02103 (106113607, 106113736, Aox2, 106113820, 106113821, 106113900, 106113906, 106116114, ry, Xdh2), as in step 7 of reaction sequence 2. Alternatively: Reaction R02107 (106113607, 106113736, Aox2, 106113820, 106113821, 106113900, 106113906, 106116114, ry, Xdh2), as in step 7 of reaction sequence 2.

## Reaction sequence 7
(1) ADP => dADP. dADP + Thioredoxin disulfide + H2O <=> Thioredoxin + ADP (R02017, EC 1.17.4.1). Catalysed by ribonucleoside-diphosphate reductase subunit M1: RnrL (106125382); ribonucleoside-diphosphate reductase subunit M2: RnrS (106124475).
(2) dADP <=> dATP. ATP + dADP <=> ADP + dATP (R01137, EC 2.7.4.6). Catalysed by nucleoside-diphosphate kinase: awd, nmdyn-D7, 106124685, 106125622; adenylate/nucleoside-diphosphate kinase: 106128335.
(3) New starting compound: GDP => dGDP. dGDP + Thioredoxin disulfide + H2O <=> GDP + Thioredoxin (R02019, EC 1.17.4.1). Catalysed by ribonucleoside-diphosphate reductase subunit M1: RnrL; ribonucleoside-diphosphate reductase subunit M2: RnrS.
(4) dGDP <=> dGTP. ATP + dGDP <=> ADP + dGTP (R01857, EC 2.7.4.6). Catalysed by nucleoside-diphosphate kinase: awd, nmdyn-D7, 106124685, 106125622; adenylate/nucleoside-diphosphate kinase: 106128335.
(5) New starting compound: CDP => dCDP. dCDP + Thioredoxin disulfide + H2O <=> Thioredoxin + CDP (R02024, EC 1.17.4.1). Catalysed by ribonucleoside-diphosphate reductase subunit M1: RnrL; ribonucleoside-diphosphate reductase subunit M2: RnrS.
(6) dCDP => dCTP. ATP + dCDP <=> ADP + dCTP (R02326, EC 2.7.4.6). Catalysed by nucleoside-diphosphate kinase: awd, nmdyn-D7, 106124685, 106125622; adenylate/nucleoside-diphosphate kinase: 106128335.
(7) New starting compound: UDP => dUDP. dUDP + Thioredoxin disulfide + H2O <=> Thioredoxin + UDP (R02018, EC 1.17.4.1). Catalysed by ribonucleoside-diphosphate reductase subunit M1: RnrL; ribonucleoside-diphosphate reductase subunit M2: RnrS.
(8) dUDP => dUTP. ATP + dUDP <=> ADP + dUTP (R02331, EC 2.7.4.6). Catalysed by nucleoside-diphosphate kinase: awd, nmdyn-D7, 106124685, 106125622; adenylate/nucleoside-diphosphate kinase: 106128335.

## Further reactions
D-Ribose 5-phosphate => 5-Phospho-alpha-D-ribose 1-diphosphate. ATP + D-Ribose 5-phosphate <=> AMP + 5-Phospho-alpha-D-ribose 1-diphosphate (R01049, EC 2.7.6.1). Catalysed by ribose-phosphate pyrophosphokinase: 106119400, Prps (106122590).
1-(5'-Phosphoribosyl)-5-amino-4-imidazolecarboxamide <=> 5-Amino-4-imidazolecarboxyamide. 1-(5'-Phosphoribosyl)-5-amino-4-imidazolecarboxamide + Diphosphate <=> 5-Amino-4-imidazolecarboxyamide + 5-Phospho-alpha-D-ribose 1-diphosphate (R04378, EC 2.4.2.7). Catalysed by adenine phosphoribosyltransferase: Aprt (106115292).
Adenine <=> Deoxyadenosine. Deoxyadenosine + Orthophosphate <=> Adenine + 2-Deoxy-D-ribose 1-phosphate (R02557, EC 2.4.2.1). Catalysed by purine-nucleoside phosphorylase: 106121164.
Deoxyadenosine => dAMP. ATP + Deoxyadenosine <=> ADP + dAMP (R02089, EC 2.7.1.145). Catalysed by deoxynucleoside kinase: 106121104, 106124000.
dAMP <=> dADP. ATP + dAMP <=> ADP + dADP (R01547, EC 2.7.4.3). Catalysed by adenylate kinase: 106117183, Ak2, 106125451, Ak1; adenylate kinase: Ak6; adenylate/nucleoside-diphosphate kinase: 106128335.
dAMP <=> Deoxyadenosine. dAMP + H2O <=> Deoxyadenosine + Orthophosphate (R02088, EC 3.1.3.5, 3.1.3.89). Catalysed by 5'-nucleotidase: 106116422, Nt5b; 5'-deoxynucleotidase: 106124599.
Deoxyadenosine => Deoxyinosine. Deoxyadenosine + H2O <=> Deoxyinosine + Ammonia (R02556, EC 3.5.4.4). Catalysed by adenosine deaminase CECR1: 106117615, 106117706.
Deoxyinosine <=> Hypoxanthine. Deoxyinosine + Orthophosphate <=> Hypoxanthine + 2-Deoxy-D-ribose 1-phosphate (R02748, EC 2.4.2.1). Catalysed by purine-nucleoside phosphorylase: 106121164.
Adenine => 8-Hydroxyadenine. Adenine + NAD+ + H2O <=> 8-Hydroxyadenine + NADH + H+ (R12987, EC 1.17.1.4). Catalysed by xanthine dehydrogenase/oxidase: 106113607, 106113736, Aox2, 106113820, 106113821, 106113900, 106113906, 106116114, ry, Xdh2.
8-Hydroxyadenine => 2,8-Dihydroxyadenine. 8-Hydroxyadenine + NAD+ + H2O <=> 2,8-Dihydroxyadenine + NADH + H+ (R12988, EC 1.17.1.4). Catalysed by xanthine dehydrogenase/oxidase: 106113607, 106113736, Aox2, 106113820, 106113821, 106113900, 106113906, 106116114, ry, Xdh2.
8-Hydroxyadenine => 2,8-Dihydroxyadenine. 8-Hydroxyadenine + H2O + Oxygen <=> 2,8-Dihydroxyadenine + Hydrogen peroxide (R12990, EC 1.17.3.2). Catalysed by xanthine dehydrogenase/oxidase: 106113607, 106113736, Aox2, 106113820, 106113821, 106113900, 106113906, 106116114, ry, Xdh2.
Adenine => 8-Hydroxyadenine. Adenine + H2O + Oxygen <=> 8-Hydroxyadenine + Hydrogen peroxide (R12989, EC 1.17.3.2). Catalysed by xanthine dehydrogenase/oxidase: 106113607, 106113736, Aox2, 106113820, 106113821, 106113900, 106113906, 106116114, ry, Xdh2.
AMP <=> Adenine. AMP + Diphosphate <=> Adenine + 5-Phospho-alpha-D-ribose 1-diphosphate (R00190, EC 2.4.2.7). Catalysed by adenine phosphoribosyltransferase: Aprt.
Adenosine <=> AMP. ATP + Adenosine <=> ADP + AMP (R00185, EC 2.7.1.20). Catalysed by adenosine kinase: Adk2 (106116960).
Adenosine <=> Adenine. Adenosine + Orthophosphate <=> Adenine + alpha-D-Ribose 1-phosphate (R01561, EC 2.4.2.1). Catalysed by purine-nucleoside phosphorylase: 106121164.
Xanthosine 5'-phosphate => Xanthosine. Xanthosine 5'-phosphate + H2O <=> Xanthosine + Orthophosphate (R02719, EC 3.1.3.5). Catalysed by 5'-nucleotidase: 106116422, Nt5b.
Xanthosine <=> Xanthine. Xanthosine + Orthophosphate <=> Xanthine + alpha-D-Ribose 1-phosphate (R02297, EC 2.4.2.1). Catalysed by purine-nucleoside phosphorylase: 106121164.
P1,P4-Bis(5'-adenosyl)tetraphosphate => ATP. P1,P4-Bis(5'-adenosyl)tetraphosphate + H2O <=> ATP + AMP (R00184, EC 3.6.1.17). Catalysed by bis(5'-nucleosidyl)-tetraphosphatase: Apf (106114116).
ATP => ADP. ATP + H2O <=> ADP + Orthophosphate (R00086, EC 3.6.1.15). Catalysed by nucleoside-triphosphatase: 106119183.
ATP => 3',5'-Cyclic AMP. ATP <=> 3',5'-Cyclic AMP + Diphosphate (R00089, EC 4.6.1.1). Catalysed by adenylate cyclase: 106124996; adenylate cyclase 1: 106127108; adenylate cyclase 2: 106121310; adenylate cyclase 3: Ac3 (106127520); adenylate cyclase 5: 106113903; adenylate cyclase 8: 106114758; adenylate cyclase 9: Ac13E (106123447); adenylate cyclase 10: 106114382.
3',5'-Cyclic AMP => AMP. 3',5'-Cyclic AMP + H2O <=> AMP (R00191, EC 3.1.4.17, 3.1.4.53). Catalysed by cAMP-specific phosphodiesterase 4: dnc (106125269); dual 3',5'-cyclic-AMP and -GMP phosphodiesterase 11: Pde11 (106126695); calcium/calmodulin-dependent 3',5'-cyclic nucleotide phosphodiesterase: Pde1c (106118258); cGMP-dependent 3',5'-cyclic phosphodiesterase: 106127869; high affinity cAMP-specific 3',5'-cyclic phosphodiesterase 7: 106113912; high affinity cAMP-specific and IBMX-insensitive 3',5'-cyclic phosphodiesterase 8: Pde8 (106114343); cAMP and cAMP-inhibited cGMP 3',5'-cyclic phosphodiesterase 10: 106116820.
GMP => IMP. IMP + Ammonia + NADP+ <=> GMP + NADPH + H+ (R01134, EC 1.7.1.7). Catalysed by GMP reductase: 106122904.
GDP => GMP. GDP + H2O <=> GMP + Orthophosphate (R00328, EC 3.6.1.6). Catalysed by ectonucleoside triphosphate diphosphohydrolase 5/6: NTPase (106117535); soluble calcium-activated nucleotidase 1: 106119034.
dGTP => dGMP. dGTP + H2O <=> dGMP + Diphosphate (R01855, EC 3.6.1.-). Catalysed by XTP/dITP diphosphohydrolase: 106127705.
dGMP <=> Deoxyguanosine. dGMP + H2O <=> Deoxyguanosine + Orthophosphate (R01968, EC 3.1.3.5, 3.1.3.89). Catalysed by 5'-nucleotidase: 106116422, Nt5b; 5'-deoxynucleotidase: 106124599.
Deoxyguanosine <=> dGMP. ATP + Deoxyguanosine <=> ADP + dGMP (R01967, EC 2.7.1.145). Catalysed by deoxynucleoside kinase: 106121104, 106124000.
dGMP <=> dGDP. ATP + dGMP <=> ADP + dGDP (R02090, EC 2.7.4.8). Catalysed by guanylate kinase: 106124624.
N6-Succino-2-amino-2'-deoxyadenylate => dZMP. N6-Succino-2-amino-2'-deoxyadenylate <=> dZMP + Fumarate (R12851, EC 4.3.2.2). Catalysed by adenylosuccinate lyase: Adsl.
dZMP => dZDP. dZMP + ATP <=> dZDP + ADP (R12852, EC 2.7.4.8). Catalysed by guanylate kinase: 106124624.
dZDP => dZTP. dZDP + ATP <=> dZTP + ADP (R12853, EC 2.7.4.6). Catalysed by nucleoside-diphosphate kinase: awd, nmdyn-D7, 106124685, 106125622.
Deoxyguanosine <=> Guanine. Deoxyguanosine + Orthophosphate <=> Guanine + 2-Deoxy-D-ribose 1-phosphate (R01969, EC 2.4.2.1). Catalysed by purine-nucleoside phosphorylase: 106121164.
Guanosine 3'-diphosphate 5'-triphosphate <=> Guanosine 3',5'-bis(diphosphate). Guanosine 3'-diphosphate 5'-triphosphate + H2O <=> Guanosine 3',5'-bis(diphosphate) + Orthophosphate (R03409, EC 3.6.1.11). Catalysed by exopolyphosphatase: pn (106126019).
GTP => 3',5'-Cyclic GMP. GTP <=> 3',5'-Cyclic GMP + Diphosphate (R00434, EC 4.6.1.1, 4.6.1.2). Catalysed by adenylate cyclase: 106124996; guanylate cyclase, other: Gyc88E (106116468), 106122392, 106128369; adenylate cyclase 1: 106127108; adenylate cyclase 2: 106121310; adenylate cyclase 3: Ac3; adenylate cyclase 5: 106113903; adenylate cyclase 8: 106114758; adenylate cyclase 9: Ac13E; adenylate cyclase 10: 106114382; guanylate cyclase soluble subunit alpha: Gycalpha99B (106120864); guanylate cyclase soluble subunit beta: Gycbeta100B (106120851); guanylate cyclase 2F: 106127470; atrial natriuretic peptide receptor 1: 106113974, Gcy (106116709).
3',5'-Cyclic GMP => GMP. 3',5'-Cyclic GMP + H2O <=> GMP (R01234, EC 3.1.4.17, 3.1.4.35). Catalysed by dual 3',5'-cyclic-AMP and -GMP phosphodiesterase 11: Pde11; calcium/calmodulin-dependent 3',5'-cyclic nucleotide phosphodiesterase: Pde1c; retinal rod rhodopsin-sensitive cGMP 3',5'-cyclic phosphodiesterase subunit delta: PrBP (106113390); cGMP-specific 3',5'-cyclic phosphodiesterase, invertebrate: 106116437; cGMP-dependent 3',5'-cyclic phosphodiesterase: 106127869; cAMP and cAMP-inhibited cGMP 3',5'-cyclic phosphodiesterase 10: 106116820.
GTP => P1,P4-Bis(5'-guanosyl) tetraphosphate. P1,P4-Bis(5'-guanosyl) tetraphosphate + H2O <=> GTP + GMP (R01232, EC 3.6.1.17). Catalysed by bis(5'-nucleosidyl)-tetraphosphatase: Apf.
IDP <=> ITP. ATP + IDP <=> ADP + ITP (R00722, EC 2.7.4.6). Catalysed by nucleoside-diphosphate kinase: awd, nmdyn-D7, 106124685, 106125622; adenylate/nucleoside-diphosphate kinase: 106128335.
ITP => IMP. ITP + H2O <=> IMP + Diphosphate (R00720, EC 3.6.1.66). Catalysed by XTP/dITP diphosphohydrolase: 106127705.
IDP => IMP. IDP + H2O <=> IMP + Orthophosphate (R00961, EC 3.6.1.6). Catalysed by ectonucleoside triphosphate diphosphohydrolase 5/6: NTPase; soluble calcium-activated nucleotidase 1: 106119034.
ADP-ribose => D-Ribose 5-phosphate. ADP-ribose + H2O <=> AMP + D-Ribose 5-phosphate (R01054, EC 3.6.1.13). Catalysed by ADP-ribose diphosphatase: 106116025.
alpha-D-Ribose 1-phosphate <=> D-Ribose 5-phosphate (R01057, EC 5.4.2.2, 5.4.2.7). Catalysed by phosphoglucomutase: Pgm1 (106117190); phosphoglucomutase / phosphopentomutase: Pgm2a (106127489).
P1,P4-Bis(5'-xanthosyl) tetraphosphate => XTP. P1,P4-Bis(5'-xanthosyl) tetraphosphate + H2O <=> XTP + Xanthosine 5'-phosphate (R02805, EC 3.6.1.17). Catalysed by bis(5'-nucleosidyl)-tetraphosphatase: Apf.
XTP => Xanthosine 5'-phosphate. XTP + H2O <=> Xanthosine 5'-phosphate + Diphosphate (R02720, EC 3.6.1.66). Catalysed by XTP/dITP diphosphohydrolase: 106127705.
dIDP <=> dITP. ATP + dIDP <=> ADP + dITP (R03530, EC 2.7.4.6). Catalysed by nucleoside-diphosphate kinase: awd, nmdyn-D7, 106124685, 106125622; adenylate/nucleoside-diphosphate kinase: 106128335.
dITP => 2'-Deoxyinosine 5'-phosphate. dITP + H2O <=> 2'-Deoxyinosine 5'-phosphate + Diphosphate (R03531, EC 3.6.1.66). Catalysed by XTP/dITP diphosphohydrolase: 106127705.
Sulfate => Adenylyl sulfate. ATP + Sulfate <=> Diphosphate + Adenylyl sulfate (R00529, EC 2.7.7.4). Catalysed by 3'-phosphoadenosine 5'-phosphosulfate synthase: Papss (106125097).
Adenylyl sulfate => 3'-Phosphoadenylyl sulfate. ATP + Adenylyl sulfate <=> ADP + 3'-Phosphoadenylyl sulfate (R00509, EC 2.7.1.25). Catalysed by 3'-phosphoadenosine 5'-phosphosulfate synthase: Papss.

This pathway is Purine metabolism - Papilio xuthus (Asian swallowtail).
KEGG pathway pxu00230
Class: Metabolism > Nucleotide metabolism

## Modules complete in this genome
De novo purine biosynthesis, PRPP + glutamine => IMP (M00048)
Adenine ribonucleotide biosynthesis, IMP => ADP,ATP (M00049)
Guanine ribonucleotide biosynthesis, IMP => GDP,GTP (M00050)
Deoxyribonucleotide biosynthesis, ADP/GDP/CDP/UDP => dATP/dGTP/dCTP/dUTP (M00053)
PRPP biosynthesis, ribose-5P => PRPP (M00005)
Purine degradation, xanthine => urea (M00546)
Guanine ribonucleotide degradation, GMP => Urate (M00959)
Adenine ribonucleotide degradation, AMP => Urate (M00958)
